LPS core biosynthesis in Rugamonas brunnea

Class: Bacterial outer membrane biogenesis. Proteins placed by automatic annotation (unreviewed entries).

Member: lipid IVA 3-deoxy-D-manno-octulosonic acid transferase (EC 2.4.99.12). Genes: waaA (H3H37_17895, A0A7W2EUR8)
  lipid IVA (E. coli) + CMP-3-deoxy-beta-D-manno-octulosonate = alpha-Kdo-(2->6)-lipid IVA (E. coli) + CMP + H(+) [RHEA:28066]
